Oxalate degradation in Pandoraea communis

Class: Metabolic intermediate degradation. Proteins placed by automatic annotation (unreviewed entries).

Sub-pathway: CO(2) and formate from oxalate
Step 1 of 2: formyl-CoA transferase (EC 2.8.3.16). Genes: frc (PCO31111_04701, A0A5E4YQL8), frc (PCO31111_04704, A0A5E4YR60)
  formyl-CoA + oxalate = oxalyl-CoA + formate [RHEA:16545]
